Organism: Cucumis sativus
Source: MapMan bin assignment (MapMan store resource 536)

Receptor component GET2 (2):
csav3_2g031120 csav3_3g025090

Component GET3 (1):
csav3_6g005900

Receptor component GET1 (1):
csav3_3g000280

GET4-GET5 scaffold subcomplex (3):
csav3_4g028230, csav3_6g007970, csav3_6g009040

MapMan bin: Protein translocation > endoplasmic reticulum > GET post-translational insertion system
Identifier: 23.3.2
Parent bin: Protein translocation > endoplasmic reticulum
Child terms with annotated genes: Protein translocation > endoplasmic reticulum > GET post-translational insertion system > receptor component GET2 (2); Protein translocation > endoplasmic reticulum > GET post-translational insertion system > component GET3 (1); Protein translocation > endoplasmic reticulum > GET post-translational insertion system > receptor component GET1 (1); Protein translocation > endoplasmic reticulum > GET post-translational insertion system > GET4-GET5 scaffold subcomplex (3)
